MapMan bin: Protein modification > cysteine disulfide formation
Species: Prasinoderma coloniale
Database: MapMan bin assignment (PLAZA 5.0)
Identifier: 18.12
Parent bin: Protein modification
Child terms with annotated genes: Protein modification > cysteine disulfide formation > endoplasmic reticulum (3); Protein modification > cysteine disulfide formation > chloroplast (2); Protein modification > cysteine disulfide formation > mitochondrion (1); Protein modification > cysteine disulfide formation > apoplast (1)

Protein modification > cysteine disulfide formation > endoplasmic reticulum (3):
- PRCOL_00005748
- PRCOL_00004471
- PRCOL_00002430

Protein modification > cysteine disulfide formation > chloroplast (2):
- PRCOL_00002964
- PRCOL_00003732

Protein modification > cysteine disulfide formation > mitochondrion (1):
- PRCOL_00001319

Protein modification > cysteine disulfide formation > apoplast (1):
- PRCOL_00000170
